# Nostoc azollae 0708

Carbohydrate-active enzymes of this genome, by CAZy family (locus or protein name [GenBank protein]).
Taxonomy ID: 551115
Lineage: cellular organisms; Bacteria; Bacillati; Cyanobacteriota/Melainabacteria group; Cyanobacteriota; Cyanophyceae; Nostocales; Nostocaceae; Trichormus; Trichormus azollae; 'Nostoc azollae' 0708
Glycoside Hydrolases (GH) in 17 proteins; GlycosylTransferases (GT) in 76 proteins; Carbohydrate Esterases (CE) in 3 proteins; Carbohydrate-Binding Modules (CBM) in 2 proteins

GH3
  Aazo_2876 [ADI64709.1]
GH13
  Aazo_4625 [ADI65860.1]
GH23
  Aazo_2239 [ADI64228.1]
GH38
  Aazo_1924 [ADI64015.1]
GH43
  Aazo_1115 [ADI63458.1]
GH57
  Aazo_1983 [ADI64059.1]
  Aazo_3440 [ADI65075.1]
  Aazo_2438 [ADI64366.1]
GH65
  Aazo_0214 [ADI62837.1]
GH77
  Aazo_1186 [ADI63507.1]
GH100
  Aazo_4707 [ADI65910.1]
GH102
  Aazo_3159 [ADI64886.1]
GH104
  Aazo_3701 [ADI65254.1]
GH116
  Aazo_0722 [ADI63175.1]
GH176
  Aazo_2846 [ADI64688.1]
GHnc
  Aazo_3687 [ADI65242.1]
GT2
  Aazo_4531 [ADI65800.1]
  Aazo_2989 [ADI64785.1]
  Aazo_2856 [ADI64696.1]
  Aazo_0197 [ADI62823.1]
  Aazo_0427 [ADI62978.1]
  Aazo_2481 [ADI64387.1]
  Aazo_2657 [ADI64537.1]
  Aazo_3118 [ADI64856.1]
  Aazo_3130 [ADI64868.1]
  Aazo_3301 [ADI64978.1]
  Aazo_3922 [ADI65425.1]
  Aazo_4532 [ADI65801.1]
  Aazo_4911 [ADI66047.1]
  Aazo_5156 [ADI66214.1]
  Aazo_0517 [ADI63033.1]
  Aazo_1591 [ADI63770.1]
  Aazo_3120 [ADI64858.1]
  Aazo_4887 [ADI66025.1]
  Aazo_4906 [ADI66042.1]
  Aazo_4914 [ADI66050.1]
  Aazo_4915 [ADI66051.1]
  Aazo_5176 (fragment) [ADI66226.1]
GT2+GT2
  Aazo_0518 [ADI63034.1]
GT4
  Aazo_3119 [ADI64857.1]
  Aazo_3126 [ADI64864.1]
  Aazo_3447 [ADI65081.1]
  Aazo_1045 [ADI63407.1]
  Aazo_1310 [ADI63583.1]
  Aazo_1540 [ADI63731.1]
  Aazo_2482 [ADI64388.1]
  Aazo_2517 [ADI64416.1]
  Aazo_2541 [ADI64437.1]
  Aazo_2690 [ADI64565.1]
  Aazo_2857 [ADI64697.1]
  Aazo_2858 [ADI64698.1]
  Aazo_3069 [ADI64830.1]
  Aazo_3111 [ADI64849.1]
  Aazo_3112 [ADI64850.1]
  Aazo_3115 [ADI64853.1]
  Aazo_3745 [ADI65288.1]
  Aazo_3845 [ADI65360.1]
  Aazo_3925 [ADI65428.1]
  Aazo_4068 [ADI65524.1]
  Aazo_4553 [ADI65816.1]
  Aazo_4901 [ADI66037.1]
  Aazo_4917 [ADI66053.1]
  Aazo_4918 [ADI66054.1]
  Aazo_4921 [ADI66057.1]
  Aazo_5157 [ADI66215.1]
  Aazo_5204 [ADI66241.1]
  Aazo_0215 [ADI62838.1]
  Aazo_2034 [ADI64092.1]
  Aazo_2899 [ADI64726.1]
  Aazo_4919 [ADI66055.1]
  Aazo_5201 [ADI66239.1]
GT5
  Aazo_5129 [ADI66199.1]
GT9
  Aazo_0312 [ADI62895.1]
GT19
  Aazo_3737 [ADI65280.1]
GT26
  Aazo_1204 [ADI63518.1]
GT28
  Aazo_3601 [ADI65188.1]
GT35
  Aazo_1720 [ADI63867.1]
GT39
  Aazo_4868 [ADI66014.1]
GT41
  Aazo_4067 [ADI65523.1]
GT51
  Aazo_2066 [ADI64114.1]
  Aazo_2326 [ADI64288.1]
  Aazo_4703 [ADI65906.1]
GT83
  Aazo_5072 [ADI66167.1]
GT119
  Aazo_2623 [ADI64509.1]
  Aazo_3408 [ADI65055.1]
GT121
  Aazo_0822 [ADI63245.1]
GTnc
  Aazo_0540 [ADI63046.1]
  Aazo_2183 [ADI64189.1]
  Aazo_3924 [ADI65427.1]
  Aazo_4909 [ADI66045.1]
  Aazo_2901 [ADI64728.1]
  Aazo_4910 [ADI66046.1]
CE4
  Aazo_0652 [ADI63120.1]
CE9
  Aazo_3621 [ADI65201.1]
CE11
  Aazo_3740 (fragment) [ADI65283.1]
CBM48+GH13
  Aazo_3960 [ADI65453.1]
CBM50
  Aazo_4610 [ADI65850.1]